A KEGG organism pathway
Organism: Paenibacillus spongiae (Prokaryotes > Bacteria > Bacilli > Paenibacillus)
The steps and any description are KEGG's general ones. This genome's genes are matched to them by orthology.

Reactions
* Malonyl-CoA + Acyl-carrier protein => Malonyl-[acyl-carrier protein]. Malonyl-CoA + Acyl-carrier protein <=> CoA + Malonyl-[acyl-carrier protein] (R01626, EC 2.3.1.39). Catalysed by [acyl-carrier-protein] S-malonyltransferase: fabD (L1F29_11835).
* Apo-[acyl-carrier protein] => Acyl-carrier protein. CoA + Apo-[acyl-carrier protein] <=> Adenosine 3',5'-bisphosphate + Acyl-carrier protein (R01625, EC 2.7.8.7). Catalysed by holo-[acyl-carrier protein] synthase: acpS (L1F29_25870).

Other genes on the map
* acpP (L1F29_11845): acyl carrier protein [K02078]
* L1F29_24815: acyl carrier protein [K02078]

The pathway described above: Mycolic acid biosynthesis - Paenibacillus spongiae
KEGG pathway pspn00074
Class: Metabolism > Lipid metabolism
